Porphyrin metabolism - Heyndrickxia coagulans 2-6
KEGG pathway bck00860
Organism: Heyndrickxia coagulans 2-6 (Prokaryotes > Bacteria > Bacilli > Heyndrickxia)
The steps and any description are KEGG's general ones. This genome's genes are matched to them by orthology.
Class: Metabolism > Metabolism of cofactors and vitamins

Porphyrins are a group of chemical compounds with the backbone ring structure consisting of four linked pyrrole units. Metal complexes of porphyrins, as well as those of corrinoids with the one-carbon shorter ring structure, play important biological roles. They include iron-containing heme, magnesium-containing chlorophyll, nickel-containing coenzyme F430 and cobalt-containing cobamide (such as vitamin B12 coenzyme) as shown in this map.

## Heme biosynthesis, bacteria, glutamyl-tRNA => coproporphyrin III => heme (module M00926, complete in this genome)
Step 1: L-Glutamyl-tRNA(Glu) => (S)-4-Amino-5-oxopentanoate. L-Glutamyl-tRNA(Glu) + NADPH + H+ <=> (S)-4-Amino-5-oxopentanoate + tRNA(Glu) + NADP+ (R04109, EC 1.2.1.70). Catalysed by glutamyl-tRNA reductase: BCO26_1887.
Step 2: (S)-4-Amino-5-oxopentanoate => 5-Aminolevulinate. 5-Aminolevulinate <=> (S)-4-Amino-5-oxopentanoate (R02272, EC 5.4.3.8). Catalysed by glutamate-1-semialdehyde 2,1-aminomutase: hemL (BCO26_1882), BCO26_2313.
Step 3: 5-Aminolevulinate => Porphobilinogen. 2 5-Aminolevulinate <=> Porphobilinogen + 2 H2O (R00036, EC 4.2.1.24). Catalysed by porphobilinogen synthase: BCO26_1883.
Step 4: Porphobilinogen => Hydroxymethylbilane. 4 Porphobilinogen + H2O <=> Hydroxymethylbilane + 4 Ammonia (R00084, EC 2.5.1.61). Catalysed by hydroxymethylbilane synthase: BCO26_1885.
Step 5: Hydroxymethylbilane => Uroporphyrinogen III. Hydroxymethylbilane <=> Uroporphyrinogen III + H2O (R03165, EC 4.2.1.75). Catalysed by uroporphyrinogen-III synthase: BCO26_1884.
Step 6: Uroporphyrinogen III => Coproporphyrinogen III. Uroporphyrinogen III <=> Coproporphyrinogen III + 4 CO2 (R03197, EC 4.1.1.37). Catalysed by uroporphyrinogen decarboxylase: BCO26_0777.
Step 7: Coproporphyrinogen III => Coproporphyrin III. Coproporphyrinogen III + 3 Oxygen <=> Coproporphyrin III + 3 Hydrogen peroxide (R04178, EC 1.3.3.15). Catalysed by protoporphyrinogen/coproporphyrinogen III oxidase: BCO26_0695, BCO26_0779.
Step 8: Coproporphyrin III => Fe-coproporphyrin III. Fe-coproporphyrin III + 2 H+ <=> Coproporphyrin III + Fe2+ (R11329, EC 4.99.1.9). Catalysed by protoporphyrin/coproporphyrin ferrochelatase: BCO26_0778.
Step 9: Fe-coproporphyrin III => Heme. Fe-coproporphyrin III + 2 Hydrogen peroxide <=> Heme + 2 CO2 + 4 H2O (R11522, EC 1.3.98.5). Catalysed by hydrogen peroxide-dependent heme synthase: BCO26_2853.

## Siroheme biosynthesis, glutamyl-tRNA => siroheme (module M00846, complete in this genome)
Step 1: L-Glutamyl-tRNA(Glu) => (S)-4-Amino-5-oxopentanoate. Reaction R04109 (BCO26_1887), as in step 1 of module M00926.
Step 2: (S)-4-Amino-5-oxopentanoate => 5-Aminolevulinate. Reaction R02272 (hemL, BCO26_2313), as in step 2 of module M00926.
Step 3: 5-Aminolevulinate => Porphobilinogen. Reaction R00036 (BCO26_1883), as in step 3 of module M00926.
Step 4: Porphobilinogen => Hydroxymethylbilane. Reaction R00084 (BCO26_1885), as in step 4 of module M00926.
Step 5: Hydroxymethylbilane => Uroporphyrinogen III. Reaction R03165 (BCO26_1884), as in step 5 of module M00926.
Step 6: Uroporphyrinogen III => Precorrin 2. 2 S-Adenosyl-L-methionine + Uroporphyrinogen III <=> 2 S-Adenosyl-L-homocysteine + Precorrin 2 (R03194, EC 2.1.1.107). Catalysed by uroporphyrin-III C-methyltransferase: BCO26_0244.
Step 7: Precorrin 2 => Sirohydrochlorin. Precorrin 2 + NAD+ <=> Sirohydrochlorin + NADH + H+ (R03947, EC 1.3.1.76). Catalysed by precorrin-2 dehydrogenase: BCO26_0246.
Step 8: Sirohydrochlorin => Siroheme. Siroheme + 2 H+ <=> Fe2+ + Sirohydrochlorin (R02864, EC 4.99.1.4). Catalysed by sirohydrochlorin ferrochelatase: BCO26_0245.

## Heme biosynthesis, plants and bacteria, glutamate => heme (module M00121, partly present)
Step 1: L-Glutamate => L-Glutamyl-tRNA(Glu). Reaction R05578. No gene is listed for this step.
Step 2: L-Glutamyl-tRNA(Glu) => (S)-4-Amino-5-oxopentanoate. Reaction R04109 (BCO26_1887), as in step 1 of module M00926.
Step 3: (S)-4-Amino-5-oxopentanoate => 5-Aminolevulinate. Reaction R02272 (hemL, BCO26_2313), as in step 2 of module M00926.
Step 4: 5-Aminolevulinate => Porphobilinogen. Reaction R00036 (BCO26_1883), as in step 3 of module M00926.
Step 5: Porphobilinogen => Hydroxymethylbilane. Reaction R00084 (BCO26_1885), as in step 4 of module M00926.
Step 6: Hydroxymethylbilane => Uroporphyrinogen III. Reaction R03165 (BCO26_1884), as in step 5 of module M00926.
Step 7: Uroporphyrinogen III => Coproporphyrinogen III. Reaction R03197 (BCO26_0777), as in step 6 of module M00926.
Step 8: Coproporphyrinogen III => Protoporphyrinogen IX. Coproporphyrinogen III + 2 S-Adenosyl-L-methionine <=> Protoporphyrinogen IX + 2 CO2 + 2 L-Methionine + 2 5'-Deoxyadenosine (R06895, EC 1.3.98.3). Catalysed by oxygen-independent coproporphyrinogen III oxidase: BCO26_1749.
Step 9: Protoporphyrinogen IX => Protoporphyrin. Protoporphyrinogen IX + 3 Oxygen <=> Protoporphyrin + 3 Hydrogen peroxide (R03222, EC 1.3.3.4). Catalysed by protoporphyrinogen/coproporphyrinogen III oxidase: BCO26_0695, BCO26_0779.
Step 10: Protoporphyrin => Heme. Protoporphyrin + Fe2+ <=> Heme + 2 H+ (R00310, EC 4.98.1.1). Catalysed by protoporphyrin/coproporphyrin ferrochelatase: BCO26_0778.

## Further reactions
* Cob(II)yrinate a,c diamide => Adenosyl cobyrinate a,c diamide. 2 ATP + 2 Cob(II)yrinate a,c diamide + [Reduced NADPH---hemoprotein reductase] <=> 2 Triphosphate + 2 Adenosyl cobyrinate a,c diamide + [Oxidized NADPH---hemoprotein reductase] (R12184, EC 2.5.1.17). Catalysed by cob(I)alamin adenosyltransferase: BCO26_2310.
* Cob(I)yrinate a,c diamide => Adenosyl cobyrinate a,c diamide. Cob(I)yrinate a,c diamide + ATP <=> Adenosyl cobyrinate a,c diamide + Triphosphate (R05220, EC 2.5.1.17). Catalysed by cob(I)alamin adenosyltransferase: BCO26_2310.
* Uroporphyrinogen I => Coproporphyrinogen I. Uroporphyrinogen I <=> Coproporphyrinogen I + 4 CO2 (R04972, EC 4.1.1.37). Catalysed by uroporphyrinogen decarboxylase: BCO26_0777.
* Heme => Heme O. Heme + H2O + trans,trans-Farnesyl diphosphate <=> Heme O + Diphosphate (R07411, EC 2.5.1.141). Catalysed by heme o synthase: BCO26_0982.
* Heme O => Heme A. Heme O + H2O + 2 Acceptor <=> Heme A + 2 Reduced acceptor (R07412, EC 1.17.99.9). Catalysed by heme a synthase: ctaA (BCO26_0981).
* Cob(I)alamin => Cobamide coenzyme. ATP + Cob(I)alamin <=> Triphosphate + Cobamide coenzyme (R01492, EC 2.5.1.17). Catalysed by cob(I)alamin adenosyltransferase: BCO26_2310.
* Cobinamide => Adenosyl cobinamide. ATP + Cobinamide <=> Triphosphate + Adenosyl cobinamide (R07268, EC 2.5.1.17). Catalysed by cob(I)alamin adenosyltransferase: BCO26_2310.

## Modules complete in this genome
* Siroheme biosynthesis, glutamyl-tRNA => siroheme (M00846)
* Heme biosynthesis, bacteria, glutamyl-tRNA => coproporphyrin III => heme (M00926)
